UDP-N-acetyl-alpha-D-glucosamine biosynthesis in Streptomyces armeniacus

Class: Nucleotide-sugar biosynthesis. Proteins placed by automatic annotation (unreviewed entries).

Sub-pathway: UDP-N-acetyl-alpha-D-glucosamine from N-acetyl-alpha-D-glucosamine 1-phosphate
Step 1 of 1: UDP-N-acetylglucosamine diphosphorylase (EC 2.7.7.23); glucosamine-1-phosphate N-acetyltransferase (EC 2.3.1.157). Genes: glmU (DVA86_31965, A0A345XXZ1)
  N-acetyl-alpha-D-glucosamine 1-phosphate + UTP + H(+) = UDP-N-acetyl-alpha-D-glucosamine + diphosphate [RHEA:13509]
  alpha-D-glucosamine 1-phosphate + acetyl-CoA = N-acetyl-alpha-D-glucosamine 1-phosphate + CoA + H(+) [RHEA:13725]
